Phytocassane biosynthesis

Organism: Arachis duranensis
Source: Plant Reactome R-ADU-1119583; GO: diterpene phytoalexin biosynthetic process (GO:0051502)

Inferred computationally, by protein orthology, from the curated rice pathway; names of forms and residue numbers follow that pathway's proteins.

Parent pathway: Secondary metabolism

Steps:

Step 1: ent-copalyl diphosphate->ent-cassa-12,15-diene+diphosphate
Inputs: ent-copalyl diphosphate
Outputs: ent-cassa-12,15-diene + PPi
Location: cytosol
Catalysed by: Aradu.8J9WZ, ent-cassa-12,15-diene synthase activity (EC 4.2.3.28)
Where:
  ent-copalyl diphosphate = 5beta,9alpha,10alpha-labda-8(20),13-dien-15-yl diphosphate

Participating genes (1): Aradu.8J9WZ